Menaquinone biosynthesis in Acromyrmex echinatior

Class: Quinol/quinone metabolism. Proteins placed by automatic annotation (unreviewed entries).

Other members. Genes: G5I_13369 (F4X4U7)
